A KEGG organism pathway
Organism: Burkholderia ambifaria AMMD (Prokaryotes > Bacteria > Betaproteobacteria > Burkholderia)
The steps and any description are KEGG's general ones. This genome's genes are matched to them by orthology.

Reaction sequence 1:
1) L-Glutamate => L-Glutamyl-tRNA(Glu). tRNA(Glu) + L-Glutamate + ATP <=> L-Glutamyl-tRNA(Glu) + Diphosphate + AMP (R05578, EC 6.1.1.17). Catalysed by glutamyl-tRNA synthetase: Bamb_2088.
2) L-Glutamyl-tRNA(Glu) => (S)-4-Amino-5-oxopentanoate. L-Glutamyl-tRNA(Glu) + NADPH + H+ <=> (S)-4-Amino-5-oxopentanoate + tRNA(Glu) + NADP+ (R04109, EC 1.2.1.70). Catalysed by glutamyl-tRNA reductase: Bamb_0415.
3) (S)-4-Amino-5-oxopentanoate => 5-Aminolevulinate. 5-Aminolevulinate <=> (S)-4-Amino-5-oxopentanoate (R02272, EC 5.4.3.8). Catalysed by glutamate-1-semialdehyde 2,1-aminomutase: Bamb_0822, Bamb_4906.
4) 5-Aminolevulinate => Porphobilinogen. 2 5-Aminolevulinate <=> Porphobilinogen + 2 H2O (R00036, EC 4.2.1.24). Catalysed by porphobilinogen synthase: Bamb_0297.
5) Porphobilinogen => Hydroxymethylbilane. 4 Porphobilinogen + H2O <=> Hydroxymethylbilane + 4 Ammonia (R00084, EC 2.5.1.61). Catalysed by hydroxymethylbilane synthase: Bamb_2468.
6) Hydroxymethylbilane => Uroporphyrinogen III. Hydroxymethylbilane <=> Uroporphyrinogen III + H2O (R03165, EC 4.2.1.75). Catalysed by uroporphyrinogen III methyltransferase / synthase: Bamb_2467.
7) Uroporphyrinogen III => Coproporphyrinogen III. Uroporphyrinogen III <=> Coproporphyrinogen III + 4 CO2 (R03197, EC 4.1.1.37). Catalysed by uroporphyrinogen decarboxylase: Bamb_0101.
8) Coproporphyrinogen III => Protoporphyrinogen IX. Coproporphyrinogen III + Oxygen <=> Protoporphyrinogen IX + 2 CO2 + 2 H2O (R03220, EC 1.3.3.3). Catalysed by coproporphyrinogen III oxidase: Bamb_2334. Alternatively: Coproporphyrinogen III + 2 S-Adenosyl-L-methionine <=> Protoporphyrinogen IX + 2 CO2 + 2 L-Methionine + 2 5'-Deoxyadenosine (R06895, EC 1.3.98.3). Catalysed by oxygen-independent coproporphyrinogen III oxidase: Bamb_0791.
9) Protoporphyrinogen IX => Protoporphyrin. Protoporphyrinogen IX + 3 Acceptor <=> Protoporphyrin + 3 Reduced acceptor (R12605, EC 1.3.99.-). Catalysed by protoporphyrinogen IX oxidase: Bamb_0553, Bamb_4761.
10) Protoporphyrin => Heme. Protoporphyrin + Fe2+ <=> Heme + 2 H+ (R00310, EC 4.98.1.1). Catalysed by protoporphyrin/coproporphyrin ferrochelatase: Bamb_0640.

Reaction sequence 2:
1) Cob(II)yrinate a,c diamide => Adenosyl cobyrinate a,c diamide. 2 ATP + 2 Cob(II)yrinate a,c diamide + [Reduced NADPH---hemoprotein reductase] <=> 2 Triphosphate + 2 Adenosyl cobyrinate a,c diamide + [Oxidized NADPH---hemoprotein reductase] (R12184, EC 2.5.1.17). Catalysed by cob(I)alamin adenosyltransferase: Bamb_0626; cob(I)alamin adenosyltransferase: Bamb_1552.
2) Adenosyl cobyrinate a,c diamide => Adenosyl cobyrinate hexaamide. Adenosyl cobyrinate a,c diamide + 4 L-Glutamine + 4 ATP + 4 H2O <=> Adenosyl cobyrinate hexaamide + 4 L-Glutamate + 4 Orthophosphate + 4 ADP (R05225, EC 6.3.5.10). Catalysed by adenosylcobyric acid synthase: Bamb_2494.
3) Adenosyl cobyrinate hexaamide => Adenosyl cobinamide. ATP + Adenosyl cobyrinate hexaamide + (R)-1-Aminopropan-2-ol <=> ADP + Orthophosphate + Adenosyl cobinamide (R07302, EC 6.3.1.10). Catalysed by cobalamin biosynthesis protein CobC: Bamb_2497; adenosylcobinamide-phosphate synthase: Bamb_0950, Bamb_2496.
4) Adenosyl cobinamide => Adenosyl cobinamide phosphate. Adenosyl cobinamide + ATP <=> Adenosyl cobinamide phosphate + ADP (R05221, EC 2.7.1.156). Catalysed by adenosylcobinamide kinase / adenosylcobinamide-phosphate guanylyltransferase: Bamb_2495. Alternatively: Adenosyl cobinamide + GTP <=> Adenosyl cobinamide phosphate + GDP (R06558, EC 2.7.1.156). Catalysed by adenosylcobinamide kinase / adenosylcobinamide-phosphate guanylyltransferase: Bamb_2495.
- Alternative to steps 3-4: Adenosyl cobyrinate hexaamide => Adenosyl cobinamide phosphate. Adenosyl cobyrinate hexaamide + D-1-Aminopropan-2-ol O-phosphate + ATP <=> Adenosyl cobinamide phosphate + ADP + Orthophosphate (R06529, EC 6.3.1.10). Catalysed by cobalamin biosynthesis protein CobC: Bamb_2497; adenosylcobinamide-phosphate synthase: Bamb_0950, Bamb_2496.
5) Adenosyl cobinamide phosphate => Adenosine-GDP-cobinamide. Adenosyl cobinamide phosphate + GTP <=> Adenosine-GDP-cobinamide + Diphosphate (R05222, EC 2.7.7.62). Catalysed by adenosylcobinamide kinase / adenosylcobinamide-phosphate guanylyltransferase: Bamb_2495.
6) New starting compound: Dimethylbenzimidazole => N1-(5-Phospho-alpha-D-ribosyl)-5,6-dimethylbenzimidazole. Nicotinate D-ribonucleotide + Dimethylbenzimidazole <=> Nicotinate + N1-(5-Phospho-alpha-D-ribosyl)-5,6-dimethylbenzimidazole + H+ (R04148, EC 2.4.2.21). Catalysed by nicotinate-nucleotide--dimethylbenzimidazole phosphoribosyltransferase: Bamb_2501.
7) N1-(5-Phospho-alpha-D-ribosyl)-5,6-dimethylbenzimidazole => alpha-Ribazole. N1-(5-Phospho-alpha-D-ribosyl)-5,6-dimethylbenzimidazole + H2O <=> alpha-Ribazole + Orthophosphate (R04594, EC 3.1.3.73). Catalysed by alpha-ribazole phosphatase: Bamb_2499.
8) Adenosine-GDP-cobinamide + alpha-Ribazole => Cobamide coenzyme. Cobamide coenzyme + GMP <=> Adenosine-GDP-cobinamide + alpha-Ribazole (R05223, EC 2.7.8.26). Catalysed by adenosylcobinamide-GDP ribazoletransferase: Bamb_2500.

Reaction sequence 3 (genes listed for only part of it):
1) Uroporphyrinogen III => Precorrin 2. 2 S-Adenosyl-L-methionine + Uroporphyrinogen III <=> 2 S-Adenosyl-L-homocysteine + Precorrin 2 (R03194, EC 2.1.1.107). Catalysed by uroporphyrin-III C-methyltransferase: Bamb_1554, Bamb_2519, Bamb_3939; uroporphyrinogen III methyltransferase / synthase: Bamb_2467.
2) Precorrin 2 => Sirohydrochlorin. Reaction R03947. No gene is listed for this step.
3) Sirohydrochlorin => Cobalt-sirohydrochlorin. Sirohydrochlorin + Cobalt ion <=> Cobalt-sirohydrochlorin + 2 H+ (R05807, EC 4.99.1.3). Catalysed by sirohydrochlorin cobaltochelatase: Bamb_2518.
4) Cobalt-sirohydrochlorin => Cobalt-factor III. Cobalt-sirohydrochlorin + S-Adenosyl-L-methionine <=> Cobalt-factor III + S-Adenosyl-L-homocysteine (R05808, EC 2.1.1.151). Catalysed by precorrin-2/cobalt-factor-2 C20-methyltransferase: Bamb_1572.
5) Cobalt-factor III => Cobalt-precorrin 4. S-Adenosyl-L-methionine + Cobalt-factor III + Reduced acceptor <=> S-Adenosyl-L-homocysteine + Cobalt-precorrin 4 + Acceptor (R11580, EC 2.1.1.272). Catalysed by cobalt-precorrin 5A hydrolase / cobalt-factor III methyltransferase / precorrin-3B C17-methyltransferase: Bamb_1571.
6) Cobalt-precorrin 4 => Cobalt-precorrin 5A. Cobalt-precorrin 4 + S-Adenosyl-L-methionine <=> Cobalt-precorrin 5A + S-Adenosyl-L-homocysteine (R05810, EC 2.1.1.271). Catalysed by precorrin-4/cobalt-precorrin-4 C11-methyltransferase: Bamb_1578.
7) Cobalt-precorrin 5A => Cobalt-precorrin 5B. Cobalt-precorrin 5A + H2O <=> Cobalt-precorrin 5B + Acetaldehyde (R07772, EC 3.7.1.12). Catalysed by cobalt-precorrin 5A hydrolase: Bamb_1553; cobalt-precorrin 5A hydrolase / cobalt-factor III methyltransferase / precorrin-3B C17-methyltransferase: Bamb_1571.
8) Cobalt-precorrin 5B => Cobalt-precorrin 6. Cobalt-precorrin 5B + S-Adenosyl-L-methionine <=> Cobalt-precorrin 6 + S-Adenosyl-L-homocysteine (R07773, EC 2.1.1.195). Catalysed by cobalt-precorrin-5B (C1)-methyltransferase: Bamb_1576.
9) Cobalt-precorrin 6 => Cobalt-dihydro-precorrin 6. Cobalt-precorrin 6 + NADH + H+ <=> Cobalt-dihydro-precorrin 6 + NAD+ (R05812, EC 1.3.1.106). Catalysed by precorrin-6A/cobalt-precorrin-6A reductase: Bamb_1577.
10) Cobalt-dihydro-precorrin 6 => Cobalt-precorrin 7. Cobalt-dihydro-precorrin 6 + S-Adenosyl-L-methionine <=> Cobalt-precorrin 7 + S-Adenosyl-L-homocysteine + CO2 (R07774, EC 2.1.1.196). Catalysed by precorrin-6B C5,15-methyltransferase / cobalt-precorrin-6B C5,C15-methyltransferase: Bamb_1575.
11) Cobalt-precorrin 7 => Cobalt-precorrin 8. Cobalt-precorrin 7 + S-Adenosyl-L-methionine <=> Cobalt-precorrin 8 + S-Adenosyl-L-homocysteine (R07775, EC 2.1.1.289). Catalysed by precorrin-6B C5,15-methyltransferase / cobalt-precorrin-6B C5,C15-methyltransferase: Bamb_1575.
12) Cobalt-precorrin 8 <=> Cobyrinate (R05814, EC 5.4.99.60). Catalysed by precorrin-8X/cobalt-precorrin-8 methylmutase: Bamb_1573.
13) Cobyrinate => Cob(II)yrinate a,c diamide. Cobyrinate + 2 L-Glutamine + 2 ATP + 2 H2O <=> Cob(II)yrinate a,c diamide + 2 L-Glutamate + 2 ADP + 2 Orthophosphate (R05815, EC 6.3.5.11). Catalysed by cobyrinic acid a,c-diamide synthase: Bamb_1551.

Reaction sequence 4 (genes listed for only part of it):
1) Uroporphyrinogen III => Precorrin 2. Reaction R03194 (Bamb_1554, Bamb_2519, Bamb_3939, Bamb_2467), as in step 1 of reaction sequence 3.
2) Precorrin 2 => Precorrin 3A. S-Adenosyl-L-methionine + Precorrin 2 <=> S-Adenosyl-L-homocysteine + Precorrin 3A + H+ (R03948, EC 2.1.1.130). Catalysed by precorrin-2/cobalt-factor-2 C20-methyltransferase: Bamb_1572.
3) Precorrin 3A => Precorrin 3B. Precorrin 3A + Oxygen + NADH + H+ <=> Precorrin 3B + NAD+ + H2O (R05217, EC 1.14.13.83). Catalysed by precorrin-3B synthase: Bamb_1574.
4) Precorrin 3B => Precorrin 4. S-Adenosyl-L-methionine + Precorrin 3B <=> S-Adenosyl-L-homocysteine + Precorrin 4 (R05180, EC 2.1.1.131). Catalysed by cobalt-precorrin 5A hydrolase / cobalt-factor III methyltransferase / precorrin-3B C17-methyltransferase: Bamb_1571.
5) Precorrin 4 => Precorrin 5. S-Adenosyl-L-methionine + Precorrin 4 <=> S-Adenosyl-L-homocysteine + Precorrin 5 (R05181, EC 2.1.1.133). Catalysed by precorrin-4/cobalt-precorrin-4 C11-methyltransferase: Bamb_1578.
6) Precorrin 5 => Precorrin 6X. Reaction R05219. No gene is listed for this step.
7) Precorrin 6X => Precorrin 6Y. Precorrin 6Y + NADP+ <=> Precorrin 6X + NADPH + H+ (R05150, EC 1.3.1.54). Catalysed by precorrin-6A/cobalt-precorrin-6A reductase: Bamb_1577.
8) Precorrin 6Y => Precorrin 8X. 2 S-Adenosyl-L-methionine + Precorrin 6Y <=> 2 S-Adenosyl-L-homocysteine + Precorrin 8X + CO2 (R05149, EC 2.1.1.132). Catalysed by precorrin-6B C5,15-methyltransferase / cobalt-precorrin-6B C5,C15-methyltransferase: Bamb_1575.
9) Precorrin 8X <=> Hydrogenobyrinate (R05177, EC 5.4.99.61). Catalysed by precorrin-8X/cobalt-precorrin-8 methylmutase: Bamb_1573.
10) Hydrogenobyrinate => Hydrogenobyrinate a,c diamide. Hydrogenobyrinate + 2 L-Glutamine + 2 ATP + 2 H2O <=> Hydrogenobyrinate a,c diamide + 2 Orthophosphate + 2 L-Glutamate + 2 ADP (R05224, EC 6.3.5.9). Catalysed by cobyrinic acid a,c-diamide synthase: Bamb_1551.
11) Hydrogenobyrinate a,c diamide => Cob(II)yrinate a,c diamide. Hydrogenobyrinate a,c diamide + Cobalt ion + ATP + H2O <=> Cob(II)yrinate a,c diamide + Orthophosphate + ADP + H+ (R05227, EC 6.6.1.2). Catalysed by cobaltochelatase CobN: Bamb_1557.

Further reactions:
- Coproporphyrin III => Fe-coproporphyrin III. Fe-coproporphyrin III + 2 H+ <=> Coproporphyrin III + Fe2+ (R11329, EC 4.99.1.9). Catalysed by protoporphyrin/coproporphyrin ferrochelatase: Bamb_0640.
- Cob(I)yrinate a,c diamide => Adenosyl cobyrinate a,c diamide. Cob(I)yrinate a,c diamide + ATP <=> Adenosyl cobyrinate a,c diamide + Triphosphate (R05220, EC 2.5.1.17). Catalysed by cob(I)alamin adenosyltransferase: Bamb_0626; cob(I)alamin adenosyltransferase: Bamb_1552.
- Uroporphyrinogen I => Coproporphyrinogen I. Uroporphyrinogen I <=> Coproporphyrinogen I + 4 CO2 (R04972, EC 4.1.1.37). Catalysed by uroporphyrinogen decarboxylase: Bamb_0101.
- Protoporphyrin => Magnesium protoporphyrin. ATP + Protoporphyrin + Magnesium cation + H2O <=> ADP + Orthophosphate + Magnesium protoporphyrin + 2 H+ (R03877, EC 6.6.1.1). Catalysed by magnesium chelatase subunit I: Bamb_1558.
- Fe2+ => Fe3+. Oxygen + 4 Fe2+ + 4 H+ <=> 4 Fe3+ + 2 H2O (R00078, EC 1.16.3.1). Catalysed by bacterioferritin: Bamb_2234.
- Heme => Heme O. Heme + H2O + trans,trans-Farnesyl diphosphate <=> Heme O + Diphosphate (R07411, EC 2.5.1.141). Catalysed by heme o synthase: Bamb_2894.
- Heme O => Heme A. Heme O + H2O + 2 Acceptor <=> Heme A + 2 Reduced acceptor (R07412, EC 1.17.99.9). Catalysed by heme a synthase: Bamb_2895.
- Heme => Biliverdin-IX-delta + Fe2+. Heme + 3 Reduced acceptor + 3 Oxygen <=> Biliverdin-IX-delta + CO + Fe2+ + 3 Acceptor + 3 H2O (R11816, EC 1.14.99.58). Catalysed by heme oxygenase (biliverdin-IX-beta and delta-forming): Bamb_0194.
- Heme => Biliverdin-IX-beta + Fe2+. Heme + 3 Reduced acceptor + 3 Oxygen <=> Biliverdin-IX-beta + CO + Fe2+ + 3 Acceptor + 3 H2O (R11817, EC 1.14.99.58). Catalysed by heme oxygenase (biliverdin-IX-beta and delta-forming): Bamb_0194.
- Cob(I)alamin => Cobamide coenzyme. ATP + Cob(I)alamin <=> Triphosphate + Cobamide coenzyme (R01492, EC 2.5.1.17). Catalysed by cob(I)alamin adenosyltransferase: Bamb_0626; cob(I)alamin adenosyltransferase: Bamb_1552.
- Cobinamide => Adenosyl cobinamide. ATP + Cobinamide <=> Triphosphate + Adenosyl cobinamide (R07268, EC 2.5.1.17). Catalysed by cob(I)alamin adenosyltransferase: Bamb_0626; cob(I)alamin adenosyltransferase: Bamb_1552.

Compounds on the reference map, across all species:
L-Glutamate; Heme; Glycine; L-Threonine; Cobamide coenzyme; 5-Aminolevulinate; Bilirubin; Biliverdin; Cytochrome c; Cob(II)alamin; Siroheme; Cob(I)alamin; Porphobilinogen; Aquacob(III)alamin; Hydroxymethylbilane; Uroporphyrinogen III; Protoporphyrinogen IX; Hemoglobin; Chlorophyllide; Protoporphyrin; Precorrin 2; Uroporphyrin III; 4,5-Dioxopentanoate; Cyanocobalamin; Protochlorophyllide; L-Glutamyl-tRNA(Glu); Transferrin[Fe(II)]2; Dimethylbenzimidazole; Transferrin[Fe(III)]2; (R)-1-Aminopropan-2-ol; Coproporphyrinogen III; Aminoimidazole ribotide; Magnesium protoporphyrin; (S)-4-Amino-5-oxopentanoate; D-1-Aminopropan-2-ol O-phosphate; Magnesium protoporphyrin monomethyl ester; N1-(5-Phospho-alpha-D-ribosyl)-5,6-dimethylbenzimidazole; Chlorophyll a; Chlorophyll b; Uroporphyrinogen I; Uroporphyrin I; Coproporphyrinogen I; Coproporphyrin I; Coproporphyrin III; Precorrin 3A; Cobyrinate; Cobinamide; alpha-Ribazole; Coenzyme F430; Sirohydrochlorin; Apoferritin; Apotransferrin; Oxyhemoglobin; Myoglobin; Cytochrome a; Catalase; Peroxidase; (3Z)-Phycocyanobilin; Bilirubin beta-diglucuronide; L-Urobilinogen; I-Urobilinogen; D-Urobilinogen; L-Urobilin; Urobilin; D-Urobilin; Pheophytin a; Bacteriopheophytin; (3Z)-Phycoerythrobilin; (3Z)-Phytochromobilin; Precorrin 6Y; Precorrin 6X; Hydrogenobyrinate; Precorrin 3B; Precorrin 4; Precorrin 8X; Precorrin 5; Hydrogenobyrinate a,c diamide; Cob(II)yrinate a,c diamide; Cob(I)yrinate a,c diamide; Adenosyl cobyrinate a,c diamide; Adenosyl cobyrinate hexaamide; Adenosyl cobinamide; Adenosyl cobinamide phosphate; Adenosine-GDP-cobinamide; Bacteriochlorophyll a; Bacteriochlorophyll b; Cobalt-sirohydrochlorin; Cobalt-precorrin 4; Cobalt-precorrin 6; Cobalt-dihydro-precorrin 6; Cobalt-precorrin 8; 15,16-Dihydrobiliverdin; 13(1)-Hydroxy-magnesium-protoporphyrin IX 13-monomethyl ester; 13(1)-Oxo-magnesium-protoporphyrin IX 13-monomethyl ester; Divinylprotochlorophyllide; Divinyl chlorophyllide a; Divinylchlorophyll a; Zn-Bacteriochlorophyll a; L-Threonine O-3-phosphate; Fe2+; Fe3+; Heme A; Heme O; Cobalt-precorrin 5A; Cobalt-precorrin 5B; Cobalt-precorrin 7; 7(1)-Hydroxychlorophyllide a; Chlorophyllide b; Cobalt-factor III; Pheophorbide a; Red chlorophyll catabolite; Pyropheophorbide a; Primary fluorescent chlorophyll catabolite; 7(1)-Hydroxychlorophyll a; 3-Vinylbacteriochlorophyllide a; 3-Hydroxyethylbacteriochlorophyllide a; 3-Hydroxyethylchlorophyllide a; Bacteriochlorophyllide a; Bacteriochlorophyllide b; 8-Ethyl-12-methyl-3-vinylbacteriochlorophyllide d; Bacteriochlorophyllide d; Bacteriochlorophyllide c; Bacteriochlorophyll d; Bacteriochlorophyll c; Ferritin; 5-Oxo-delta-bilirubin; Geranylgeranyl bacteriochlorophyllide a; Fe-coproporphyrin III; 8,12-Diethyl-3-vinylbacteriochlorophyllide d; 12-Ethyl-8-propyl-3-vinylbacteriochlorophyllide d; 12-Ethyl-8-isobutyl-3-vinylbacteriochlorophyllide d; 8-Ethyl-12-methylbacteriochlorophyllide d; 8,12-Diethylbacteriochlorophyllide d; 12-Ethyl-8-propylbacteriochlorophyllide d; 12-Ethyl-8-isobutylbacteriochlorophyllide d; Geranylgeranyl bacteriochlorophyllide b; Nickel-sirohydrochlorin; Nickel-sirohydrochlorin a,c-diamide; 15,17(3)-Seco-F430-17(3)-acid; Bacteriochlorophyllide e; Biliverdin-IX-delta; Biliverdin-IX-beta; 5-Hydroxybenzimidazole; 12,18-Didecarboxysiroheme; Dihydro-heme d1; Heme d1; 5-Methoxybenzimidazole; 5-Methoxy-6-methylbenzimidazole

This pathway is Porphyrin metabolism - Burkholderia ambifaria AMMD.
KEGG pathway bam00860
Class: Metabolism > Metabolism of cofactors and vitamins

Porphyrins are a group of chemical compounds with the backbone ring structure consisting of four linked pyrrole units. Metal complexes of porphyrins, as well as those of corrinoids with the one-carbon shorter ring structure, play important biological roles. They include iron-containing heme, magnesium-containing chlorophyll, nickel-containing coenzyme F430 and cobalt-containing cobamide (such as vitamin B12 coenzyme) as shown in this map.

Modules complete in this genome:
- Heme biosynthesis, plants and bacteria, glutamate => heme (M00121)
- Cobalamin biosynthesis, cobyrinate a,c-diamide => cobalamin (M00122)

Related pathways:
- Purine metabolism; Alanine, aspartate and glutamate metabolism; Glycine, serine and threonine metabolism; Riboflavin metabolism
